Ribosome - Streptomyces rutgersensis
KEGG pathway srug03010
Organism: Streptomyces rutgersensis (Prokaryotes > Bacteria > Actinomycetota > Streptomyces)
Derived from the reference map by orthology, which does not show that the pathway is active here.
Class: Genetic Information Processing > Translation

Genes:
* rpsA (F0345_05685): 30S ribosomal protein S1 [K02945]
* rpsB (F0345_22000): 30S ribosomal protein S2 [K02967]
* rpsC (F0345_10765): 30S ribosomal protein S3 [K02982]
* rpsD (F0345_03540): 30S ribosomal protein S4 [K02986]
* rpsE (F0345_10705): 30S ribosomal protein S5 [K02988]
* rpsF (F0345_14275): 30S ribosomal protein S6 [K02990]
* rpsG (F0345_10825): 30S ribosomal protein S7 [K02992]
* rpsH (F0345_10720): 30S ribosomal protein S8 [K02994]
* rpsI (F0345_10630): 30S ribosomal protein S9 [K02996]
* rpsJ (F0345_10800): 30S ribosomal protein S10 [K02946]
* rpsK (F0345_10660): 30S ribosomal protein S11 [K02948]
* F0345_10830: 30S ribosomal protein S12 [K02950]
* rpsM (F0345_10665): 30S ribosomal protein S13 [K02952]
* F0345_10730: type Z 30S ribosomal protein S14 [K02954]
* rpsN (F0345_26440): 30S ribosomal protein S14 [K02954]
* rpsO (F0345_22335): 30S ribosomal protein S15 [K02956]
* rpsP (F0345_21915): 30S ribosomal protein S16 [K02959]
* rpsQ (F0345_10750): 30S ribosomal protein S17 [K02961]
* rpsR (F0345_02005): 30S ribosomal protein S18 [K02963]
* rpsR (F0345_14285): 30S ribosomal protein S18 [K02963]
* rpsS (F0345_10775): 30S ribosomal protein S19 [K02965]
* rpsT (F0345_08055): 30S ribosomal protein S20 [K02968]
* rplA (F0345_10890): 50S ribosomal protein L1 [K02863]
* rplB (F0345_10780): 50S ribosomal protein L2 [K02886]
* rplC (F0345_10795): 50S ribosomal protein L3 [K02906]
* rplD (F0345_10790): 50S ribosomal protein L4 [K02926]
* rplE (F0345_10735): 50S ribosomal protein L5 [K02931]
* rplF (F0345_10715): 50S ribosomal protein L6 [K02933]
* rplL (F0345_10875): 50S ribosomal protein L7/L12 [K02935]
* rplI (F0345_14290): 50S ribosomal protein L9 [K02939]
* rplJ (F0345_10880): 50S ribosomal protein L10 [K02864]
* rplK (F0345_10895): 50S ribosomal protein L11 [K02867]
* rplM (F0345_10635): 50S ribosomal protein L13 [K02871]
* rplN (F0345_10745): 50S ribosomal protein L14 [K02874]
* rplO (F0345_10695): 50S ribosomal protein L15 [K02876]
* rplP (F0345_10760): 50S ribosomal protein L16 [K02878]
* rplQ (F0345_10650): 50S ribosomal protein L17 [K02879]
* rplR (F0345_10710): 50S ribosomal protein L18 [K02881]
* rplS (F0345_21935): 50S ribosomal protein L19 [K02884]
* rplT (F0345_04065): 50S ribosomal protein L20 [K02887]
* rplU (F0345_08195): 50S ribosomal protein L21 [K02888]
* rplV (F0345_10770): 50S ribosomal protein L22 [K02890]
* rplW (F0345_10785): 50S ribosomal protein L23 [K02892]
* rplX (F0345_10740): 50S ribosomal protein L24 [K02895]
* F0345_17950: 50S ribosomal protein L25/general stress protein Ctc [K02897]
* rpmA (F0345_08190): 50S ribosomal protein L27 [K02899]
* rpmB (F0345_21790): 50S ribosomal protein L28 [K02902]
* rpmB (F0345_26435): 50S ribosomal protein L28 [K02902]
* F0345_10755: 50S ribosomal protein L29 [K02904]
* rpmD (F0345_10700): 50S ribosomal protein L30 [K02907]
* F0345_01995: type
* rpmE (F0345_20705): 50S ribosomal protein L31 [K02909]
* F0345_25570: type
* rpmF (F0345_21825): 50S ribosomal protein L32 [K02911]
* rpmF (F0345_26470): 50S ribosomal protein L32 [K02911]
* rpmG (F0345_01990): 50S ribosomal protein L33 [K02913]
* rpmG (F0345_10945): 50S ribosomal protein L33 [K02913]
* rpmG (F0345_23515): 50S ribosomal protein L33 [K02913]
* rpmH (F0345_14145): 50S ribosomal protein L34 [K02914]
* rpmI (F0345_04070): 50S ribosomal protein L35 [K02916]
* rpmJ (F0345_10670): 50S ribosomal protein L36 [K02919]
* F0345_03030: 16S ribosomal RNA [K01977]
* F0345_05000: 16S ribosomal RNA [K01977]
* F0345_11740: 16S ribosomal RNA [K01977]
* F0345_15145: 16S ribosomal RNA [K01977]
* F0345_18710: 16S ribosomal RNA [K01977]
* F0345_22385: 16S ribosomal RNA [K01977]
* F0345_23980: 16S ribosomal RNA [K01977]
* F0345_03025: 23S ribosomal RNA [K01980]
* F0345_04995: 23S ribosomal RNA [K01980]
* F0345_11735: 23S ribosomal RNA [K01980]
* F0345_15150: 23S ribosomal RNA [K01980]
* F0345_18715: 23S ribosomal RNA [K01980]
* F0345_22390: 23S ribosomal RNA [K01980]
* F0345_23985: 23S ribosomal RNA [K01980]
* rrf (F0345_03020): 5S ribosomal RNA [K01985]
* rrf (F0345_04990): 5S ribosomal RNA [K01985]
* rrf (F0345_11730): 5S ribosomal RNA [K01985]
* rrf (F0345_15155): 5S ribosomal RNA [K01985]
* rrf (F0345_18720): 5S ribosomal RNA [K01985]
* rrf (F0345_22395): 5S ribosomal RNA [K01985]
* rrf (F0345_23990): 5S ribosomal RNA [K01985]
